Pathway: nimodipine pharmacodynamics pathway
Species: Chinchilla lanigera
Database: Rat Genome Database Pathway Ontology annotations
Description: The pathway of nimodipine-target interaction and of the biochemical or physiological responses to drug. Genetic variations can cause differences in the response of the organism to the drug.
Identifier: PW:0001901
Parent terms: is a nimodipine drug pathway
Evidence codes: ISO sequence orthology

Genes annotated directly: ISO from SMPDB (57):
- Chrm2 (cholinergic receptor muscarinic 2)
- Slc8a1 (solute carrier family 8 member A1)
- Cacna1c (calcium voltage-gated channel subunit alpha1 C)
- Tnnt1 (troponin T1, slow skeletal type)
- Cacna1h (calcium voltage-gated channel subunit alpha1 H)
- Atp1b4 (ATPase Na+/K+ transporting family member beta 4)
- Kcnd3 (potassium voltage-gated channel subfamily D member 3)
- Kcne1 (potassium voltage-gated channel subfamily E regulatory subunit 1)
- Snta1 (syntrophin alpha 1)
- Kcnk1 (potassium two pore domain channel subfamily K member 1)
- Atp1a2 (ATPase Na+/K+ transporting subunit alpha 2)
- Tnnt2 (troponin T2, cardiac type)
- Sntb2 (syntrophin beta 2)
- Agtr1 (angiotensin II receptor type 1)
- Scn5a (sodium voltage-gated channel alpha subunit 5)
- Kcne2 (potassium voltage-gated channel subfamily E regulatory subunit 2)
- Mylk (myosin light chain kinase)
- Tpm2 (tropomyosin 2)
- Tnni2 (troponin I2, fast skeletal type)
- Ryr2 (ryanodine receptor 2)
- Tnni1 (troponin I1, slow skeletal type)
- Kcnq1 (potassium voltage-gated channel subfamily Q member 1)
- Abcc8 (ATP binding cassette subfamily C member 8)
- Abcc9 (ATP binding cassette subfamily C member 9)
- Tnnc1 (troponin C1, slow skeletal and cardiac type)
- Kcnj2 (potassium inwardly rectifying channel subfamily J member 2)
- Fxyd2 (FXYD domain containing ion transport regulator 2)
- Atp1b3 (ATPase Na+/K+ transporting subunit beta 3)
- Pln (phospholamban)
- Cacna1g (calcium voltage-gated channel subunit alpha1 G)
- Tnnc2 (troponin C2, fast skeletal type)
- Tnni3 (troponin I3, cardiac type)
- Prkaca (protein kinase cAMP-activated catalytic subunit alpha)
- Plcb1 (phospholipase C beta 1)
- Atp1b2 (ATPase Na+/K+ transporting subunit beta 2)
- Tnnt3 (troponin T3, fast skeletal type)
- Kcnip2 (potassium voltage-gated channel interacting protein 2)
- Cacnb1 (calcium voltage-gated channel auxiliary subunit beta 1)
- Calm1 (calmodulin 1)
- Atp1b1 (ATPase Na+/K+ transporting subunit beta 1)
- Kcnh2 (potassium voltage-gated channel subfamily H member 2)
- Kcnj4 (potassium inwardly rectifying channel subfamily J member 4)
- Atp1a1 (ATPase Na+/K+ transporting subunit alpha 1)
- Adrb1 (adrenoceptor beta 1)
- Dlg1 (discs large MAGUK scaffold protein 1)
- Tpm1 (tropomyosin 1)
- Prkar1a (protein kinase cAMP-dependent type I regulatory subunit alpha)
- Kcnj3 (potassium inwardly rectifying channel subfamily J member 3)
- Sntb1 (syntrophin beta 1)
- Kcna5 (potassium voltage-gated channel subfamily A member 5)
- Hcn4 (hyperpolarization activated cyclic nucleotide gated potassium channel 4)
- Cacna2d2 (calcium voltage-gated channel auxiliary subunit alpha2delta 2)
- Atp1a3 (ATPase Na+/K+ transporting subunit alpha 3)
- Atp2a2 (ATPase sarcoplasmic/endoplasmic reticulum Ca2+ transporting 2)
- Kcnj5 (potassium inwardly rectifying channel subfamily J member 5)
- Kcnj8 (potassium inwardly rectifying channel subfamily J member 8)
- Kcnj11 (potassium inwardly rectifying channel subfamily J member 11)
